L-cysteine biosynthesis in Novosphingobium fuchskuhlense

Class: Amino-acid biosynthesis. Proteins placed by automatic annotation (unreviewed entries).

Sub-pathway: L-cysteine from L-serine
Step 2 of 2: cysteine synthase (EC 2.5.1.47). Genes: AQZ52_10100 (A0A117UUE3)
  O-acetyl-L-serine + hydrogen sulfide = L-cysteine + acetate [RHEA:14829]
